# Purine metabolism - Kocuria rhizophila
KEGG pathway krh00230
Organism: Kocuria rhizophila (Prokaryotes > Bacteria > Actinomycetota > Kocuria)
The steps and any description are KEGG's general ones. This genome's genes are matched to them by orthology.
Class: Metabolism > Nucleotide metabolism

## Adenine ribonucleotide degradation, AMP => Urate (module M00958, complete in this genome)
(1) AMP => IMP. Reaction R00181. No gene is listed for this step.
(2) IMP => Inosine. IMP + H2O <=> Inosine + Orthophosphate (R01126, EC 3.1.3.5). Catalysed by 5'/3'-nucleotidase: surE (KRH_22180).
(3) From the substrate of step 1: AMP => Adenosine. AMP + H2O <=> Adenosine + Orthophosphate (R00183, EC 3.1.3.5). Catalysed by 5'/3'-nucleotidase: surE.
(4) Adenosine => Inosine. Adenosine + H2O <=> Inosine + Ammonia (R01560, EC 3.5.4.4). Catalysed by adenosine deaminase: add (KRH_17840); purine-nucleoside/S-methyl-5'-thioadenosine phosphorylase / adenosine deaminase: KRH_14780.
(5) Inosine <=> Hypoxanthine. Inosine + Orthophosphate <=> Hypoxanthine + alpha-D-Ribose 1-phosphate (R01863, EC 2.4.2.1). Catalysed by purine-nucleoside phosphorylase: punA (KRH_17010); purine-nucleoside phosphorylase: deoD (KRH_06640); purine-nucleoside/S-methyl-5'-thioadenosine phosphorylase / adenosine deaminase: KRH_14780.
(6) Hypoxanthine => Xanthine. Hypoxanthine + NAD+ + H2O <=> Xanthine + NADH + H+ (R01768, EC 1.17.1.4). Catalysed by xanthine dehydrogenase small subunit: xdhA (KRH_21430); xanthine dehydrogenase large subunit: xdhB (KRH_21420).
(7) Xanthine => Urate. Xanthine + NAD+ + H2O <=> Urate + NADH + H+ (R02103, EC 1.17.1.4). Catalysed by xanthine dehydrogenase small subunit: xdhA; xanthine dehydrogenase large subunit: xdhB.

## Guanine ribonucleotide biosynthesis, IMP => GDP,GTP (module M00050, complete in this genome)
(1) IMP => Xanthosine 5'-phosphate. IMP + NAD+ + H2O <=> Xanthosine 5'-phosphate + NADH + H+ (R01130, EC 1.1.1.205). Catalysed by IMP dehydrogenase: guaB (KRH_06780), KRH_06790.
(2) Xanthosine 5'-phosphate => GMP. ATP + Xanthosine 5'-phosphate + Ammonia <=> AMP + Diphosphate + GMP (R01230, EC 6.3.5.2). Catalysed by GMP synthase (glutamine-hydrolysing): guaA (KRH_06820), KRH_19750. Alternatively: ATP + Xanthosine 5'-phosphate + L-Glutamine + H2O <=> AMP + Diphosphate + GMP + L-Glutamate (R01231, EC 6.3.5.2). Catalysed by GMP synthase (glutamine-hydrolysing): guaA, KRH_19750.
(3) GMP <=> GDP. ATP + GMP <=> ADP + GDP (R00332, EC 2.7.4.8). Catalysed by guanylate kinase: gmk (KRH_13290).
(4) GDP <=> GTP. ATP + GDP <=> ADP + GTP (R00330, EC 2.7.4.6). Catalysed by nucleoside-diphosphate kinase: ndk (KRH_11260).

## Adenine ribonucleotide biosynthesis, IMP => ADP,ATP (module M00049, complete in this genome)
(1) IMP => N6-(1,2-Dicarboxyethyl)-AMP. GTP + IMP + L-Aspartate <=> GDP + Orthophosphate + N6-(1,2-Dicarboxyethyl)-AMP (R01135, EC 6.3.4.4). Catalysed by adenylosuccinate synthase: purA (KRH_02020).
(2) N6-(1,2-Dicarboxyethyl)-AMP => AMP. N6-(1,2-Dicarboxyethyl)-AMP <=> Fumarate + AMP (R01083, EC 4.3.2.2). Catalysed by adenylosuccinate lyase: purB (KRH_03400).
(3) AMP <=> ADP. ATP + AMP <=> 2 ADP (R00127, EC 2.7.4.3). Catalysed by adenylate kinase: adk (KRH_06360).
(4) ADP <=> ATP. ATP + NDP <=> ADP + Nucleoside triphosphate (R00331, EC 2.7.4.6). Catalysed by nucleoside-diphosphate kinase: ndk.

## Deoxyribonucleotide biosynthesis, ADP/GDP/CDP/UDP => dATP/dGTP/dCTP/dUTP (module M00053, complete in this genome)
(1) ADP => dADP. dADP + Thioredoxin disulfide + H2O <=> Thioredoxin + ADP (R02017, EC 1.17.4.1). Catalysed by ribonucleoside-diphosphate reductase alpha chain: nrdE (KRH_11600); ribonucleoside-diphosphate reductase beta chain: nrdF (KRH_14030).
(2) dADP <=> dATP. ATP + dADP <=> ADP + dATP (R01137, EC 2.7.4.6). Catalysed by nucleoside-diphosphate kinase: ndk.
(3) New starting compound: GDP => dGDP. dGDP + Thioredoxin disulfide + H2O <=> GDP + Thioredoxin (R02019, EC 1.17.4.1). Catalysed by ribonucleoside-diphosphate reductase alpha chain: nrdE; ribonucleoside-diphosphate reductase beta chain: nrdF.
(4) dGDP <=> dGTP. ATP + dGDP <=> ADP + dGTP (R01857, EC 2.7.4.6). Catalysed by nucleoside-diphosphate kinase: ndk.
(5) New starting compound: CDP => dCDP. dCDP + Thioredoxin disulfide + H2O <=> Thioredoxin + CDP (R02024, EC 1.17.4.1). Catalysed by ribonucleoside-diphosphate reductase alpha chain: nrdE; ribonucleoside-diphosphate reductase beta chain: nrdF.
(6) dCDP => dCTP. ATP + dCDP <=> ADP + dCTP (R02326, EC 2.7.4.6). Catalysed by nucleoside-diphosphate kinase: ndk.
(7) New starting compound: UDP => dUDP. dUDP + Thioredoxin disulfide + H2O <=> Thioredoxin + UDP (R02018, EC 1.17.4.1). Catalysed by ribonucleoside-diphosphate reductase alpha chain: nrdE; ribonucleoside-diphosphate reductase beta chain: nrdF.
(8) dUDP => dUTP. ATP + dUDP <=> ADP + dUTP (R02331, EC 2.7.4.6). Catalysed by nucleoside-diphosphate kinase: ndk.

## Guanine ribonucleotide degradation, GMP => Urate (module M00959, complete in this genome)
(1) GMP => Guanosine. GMP + H2O <=> Guanosine + Orthophosphate (R01227, EC 3.1.3.5). Catalysed by 5'/3'-nucleotidase: surE.
(2) Guanosine <=> Guanine. Guanosine + Orthophosphate <=> Guanine + alpha-D-Ribose 1-phosphate (R02147, EC 2.4.2.1). Catalysed by purine-nucleoside phosphorylase: punA; purine-nucleoside phosphorylase: deoD; purine-nucleoside/S-methyl-5'-thioadenosine phosphorylase / adenosine deaminase: KRH_14780.
(3) Guanine => Xanthine. Guanine + H2O <=> Xanthine + Ammonia (R01676, EC 3.5.4.3). Catalysed by guanine deaminase: guaD (KRH_21400).
(4) Xanthine => Urate. Reaction R02103 (xdhA, xdhB), as in step 7 of module M00958.

## De novo purine biosynthesis, PRPP + glutamine => IMP (module M00048, partly present)
(1) 5-Phospho-alpha-D-ribose 1-diphosphate + L-Glutamine => 5-Phosphoribosylamine. 5-Phosphoribosylamine + Diphosphate + L-Glutamate <=> L-Glutamine + 5-Phospho-alpha-D-ribose 1-diphosphate + H2O (R01072, EC 2.4.2.14). Catalysed by amidophosphoribosyltransferase: purF (KRH_04240).
(2) 5-Phosphoribosylamine => 5'-Phosphoribosylglycinamide. ATP + 5-Phosphoribosylamine + Glycine <=> ADP + Orthophosphate + 5'-Phosphoribosylglycinamide (R04144, EC 6.3.4.13). Catalysed by phosphoribosylamine---glycine ligase: purD (KRH_04280).
(3) 5'-Phosphoribosylglycinamide => 5'-Phosphoribosyl-N-formylglycinamide. 10-Formyltetrahydrofolate + 5'-Phosphoribosylglycinamide <=> Tetrahydrofolate + 5'-Phosphoribosyl-N-formylglycinamide (R04325, EC 2.1.2.2). Catalysed by phosphoribosylglycinamide formyltransferase 1: purN (KRH_18040).
(4) 5'-Phosphoribosyl-N-formylglycinamide => 2-(Formamido)-N1-(5'-phosphoribosyl)acetamidine. ATP + 5'-Phosphoribosyl-N-formylglycinamide + L-Glutamine + H2O <=> ADP + Orthophosphate + 2-(Formamido)-N1-(5'-phosphoribosyl)acetamidine + L-Glutamate (R04463, EC 6.3.5.3). Catalysed by phosphoribosylformylglycinamidine synthase subunit PurS: purS (KRH_02730); phosphoribosylformylglycinamidine synthase subunit PurQ / glutaminase: purQ (KRH_02720); phosphoribosylformylglycinamidine synthase subunit PurL: purL (KRH_02710).
(5) 2-(Formamido)-N1-(5'-phosphoribosyl)acetamidine => Aminoimidazole ribotide. ATP + 2-(Formamido)-N1-(5'-phosphoribosyl)acetamidine <=> ADP + Orthophosphate + Aminoimidazole ribotide (R04208, EC 6.3.3.1). Catalysed by phosphoribosylformylglycinamidine cyclo-ligase: purM (KRH_04230).
(6) Aminoimidazole ribotide => 5-Carboxyamino-1-(5-phospho-D-ribosyl)imidazole. Reaction R07404. No gene is listed for this step.
(7) 5-Carboxyamino-1-(5-phospho-D-ribosyl)imidazole <=> 1-(5-Phospho-D-ribosyl)-5-amino-4-imidazolecarboxylate. Reaction R07405. No gene is listed for this step.
(8) 1-(5-Phospho-D-ribosyl)-5-amino-4-imidazolecarboxylate <=> 1-(5'-Phosphoribosyl)-5-amino-4-(N-succinocarboxamide)-imidazole. ATP + 1-(5-Phospho-D-ribosyl)-5-amino-4-imidazolecarboxylate + L-Aspartate <=> ADP + Orthophosphate + 1-(5'-Phosphoribosyl)-5-amino-4-(N-succinocarboxamide)-imidazole (R04591, EC 6.3.2.6). Catalysed by phosphoribosylaminoimidazole-succinocarboxamide synthase: purC (KRH_04290).
(9) 1-(5'-Phosphoribosyl)-5-amino-4-(N-succinocarboxamide)-imidazole <=> 1-(5'-Phosphoribosyl)-5-amino-4-imidazolecarboxamide. 1-(5'-Phosphoribosyl)-5-amino-4-(N-succinocarboxamide)-imidazole <=> Fumarate + 1-(5'-Phosphoribosyl)-5-amino-4-imidazolecarboxamide (R04559, EC 4.3.2.2). Catalysed by adenylosuccinate lyase: purB.
(10) 1-(5'-Phosphoribosyl)-5-amino-4-imidazolecarboxamide => 1-(5'-Phosphoribosyl)-5-formamido-4-imidazolecarboxamide. 10-Formyltetrahydrofolate + 1-(5'-Phosphoribosyl)-5-amino-4-imidazolecarboxamide <=> Tetrahydrofolate + 1-(5'-Phosphoribosyl)-5-formamido-4-imidazolecarboxamide (R04560, EC 2.1.2.3). Catalysed by phosphoribosylaminoimidazolecarboxamide formyltransferase / IMP cyclohydrolase: purH (KRH_18030).
(11) 1-(5'-Phosphoribosyl)-5-formamido-4-imidazolecarboxamide <=> IMP. IMP + H2O <=> 1-(5'-Phosphoribosyl)-5-formamido-4-imidazolecarboxamide (R01127, EC 3.5.4.10). Catalysed by phosphoribosylaminoimidazolecarboxamide formyltransferase / IMP cyclohydrolase: purH.

## Purine degradation, xanthine => urea (module M00546, partly present)
(1) Xanthine => Urate. Reaction R02103 (xdhA, xdhB), as in step 7 of module M00958.
(2) Urate => 5-Hydroxyisourate. Urate + Oxygen + H2O <=> 5-Hydroxyisourate + Hydrogen peroxide (R02106, EC 1.7.3.3). Catalysed by urate oxidase: KRH_19780.
(3) 5-Hydroxyisourate => 5-Hydroxy-2-oxo-4-ureido-2,5-dihydro-1H-imidazole-5-carboxylate. 5-Hydroxyisourate + H2O <=> 5-Hydroxy-2-oxo-4-ureido-2,5-dihydro-1H-imidazole-5-carboxylate (R06601, EC 3.5.2.17). Catalysed by 5-hydroxyisourate hydrolase: KRH_19770.
(4) 5-Hydroxy-2-oxo-4-ureido-2,5-dihydro-1H-imidazole-5-carboxylate => (S)-Allantoin. 5-Hydroxy-2-oxo-4-ureido-2,5-dihydro-1H-imidazole-5-carboxylate <=> (S)-Allantoin + CO2 (R06604, EC 4.1.1.97). Catalysed by 2-oxo-4-hydroxy-4-carboxy-5-ureidoimidazoline decarboxylase: KRH_19760.
(5) (S)-Allantoin <=> Allantoate. (S)-Allantoin + H2O <=> Allantoate (R02425, EC 3.5.2.5). Catalysed by allantoinase: KRH_19890.
(6) Allantoate <=> Urea. Reaction R02422. No gene is listed for this step.

## Further reactions
  D-Ribose 5-phosphate => 5-Phospho-alpha-D-ribose 1-diphosphate. ATP + D-Ribose 5-phosphate <=> AMP + 5-Phospho-alpha-D-ribose 1-diphosphate (R01049, EC 2.7.6.1). Catalysed by ribose-phosphate pyrophosphokinase: prs (KRH_17240).
  1-(5'-Phosphoribosyl)-5-amino-4-imidazolecarboxamide <=> 5-Amino-4-imidazolecarboxyamide. 1-(5'-Phosphoribosyl)-5-amino-4-imidazolecarboxamide + Diphosphate <=> 5-Amino-4-imidazolecarboxyamide + 5-Phospho-alpha-D-ribose 1-diphosphate (R04378, EC 2.4.2.7). Catalysed by adenine phosphoribosyltransferase: apt (KRH_15460).
  Hypoxanthine => IMP. IMP + Diphosphate <=> Hypoxanthine + 5-Phospho-alpha-D-ribose 1-diphosphate (R01132, EC 2.4.2.8). Catalysed by hypoxanthine phosphoribosyltransferase: hpt (KRH_19290).
  Adenine <=> Deoxyadenosine. Deoxyadenosine + Orthophosphate <=> Adenine + 2-Deoxy-D-ribose 1-phosphate (R02557, EC 2.4.2.1). Catalysed by purine-nucleoside phosphorylase: punA; purine-nucleoside phosphorylase: deoD.
  dAMP <=> dADP. ATP + dAMP <=> ADP + dADP (R01547, EC 2.7.4.3). Catalysed by adenylate kinase: adk.
  dAMP <=> Deoxyadenosine. dAMP + H2O <=> Deoxyadenosine + Orthophosphate (R02088, EC 3.1.3.5). Catalysed by 5'/3'-nucleotidase: surE.
  Deoxyadenosine => Deoxyinosine. Deoxyadenosine + H2O <=> Deoxyinosine + Ammonia (R02556, EC 3.5.4.4). Catalysed by adenosine deaminase: add.
  Deoxyinosine <=> Hypoxanthine. Deoxyinosine + Orthophosphate <=> Hypoxanthine + 2-Deoxy-D-ribose 1-phosphate (R02748, EC 2.4.2.1). Catalysed by purine-nucleoside phosphorylase: punA; purine-nucleoside phosphorylase: deoD.
  AMP <=> Adenine. AMP + Diphosphate <=> Adenine + 5-Phospho-alpha-D-ribose 1-diphosphate (R00190, EC 2.4.2.7). Catalysed by adenine phosphoribosyltransferase: apt.
  Adenosine <=> Adenine. Adenosine + Orthophosphate <=> Adenine + alpha-D-Ribose 1-phosphate (R01561, EC 2.4.2.1). Catalysed by purine-nucleoside phosphorylase: punA; purine-nucleoside phosphorylase: deoD; purine-nucleoside/S-methyl-5'-thioadenosine phosphorylase / adenosine deaminase: KRH_14780.
  Xanthine => Xanthosine 5'-phosphate. Xanthosine 5'-phosphate + Diphosphate <=> Xanthine + 5-Phospho-alpha-D-ribose 1-diphosphate (R02142, EC 2.4.2.8). Catalysed by hypoxanthine phosphoribosyltransferase: hpt.
  Xanthosine 5'-phosphate => Xanthosine. Xanthosine 5'-phosphate + H2O <=> Xanthosine + Orthophosphate (R02719, EC 3.1.3.5). Catalysed by 5'/3'-nucleotidase: surE.
  Xanthosine <=> Xanthine. Xanthosine + Orthophosphate <=> Xanthine + alpha-D-Ribose 1-phosphate (R02297, EC 2.4.2.1). Catalysed by purine-nucleoside phosphorylase: punA; purine-nucleoside phosphorylase: deoD.
  (S)-Ureidoglycine => (S)-Ureidoglycolate. (S)-Ureidoglycine + H2O <=> (S)-Ureidoglycolate + Ammonia (R05554, EC 3.5.3.26). Catalysed by (S)-ureidoglycine aminohydrolase: KRH_19830.
  Urea => HCO3- + Ammonia. Urea + 2 H2O <=> HCO3- + 2 Ammonia (R13420, EC 3.5.1.5). Catalysed by urease subunit alpha: ureC (KRH_21710); urease subunit beta: ureB (KRH_21720); urease subunit gamma: ureA (KRH_21730).
  ADP => P1,P4-Bis(5'-adenosyl)tetraphosphate. ADP + ATP <=> Orthophosphate + P1,P4-Bis(5'-adenosyl)tetraphosphate (R00126, EC 2.7.7.53). Catalysed by ATP adenylyltransferase: KRH_13700.
  ATP => 3',5'-Cyclic AMP. ATP <=> 3',5'-Cyclic AMP + Diphosphate (R00089, EC 4.6.1.1). Catalysed by adenylate cyclase: cya (KRH_16800).
  GMP => IMP. IMP + Ammonia + NADP+ <=> GMP + NADPH + H+ (R01134, EC 1.7.1.7). Catalysed by GMP reductase: KRH_09470.
  Guanine => GMP. GMP + Diphosphate <=> Guanine + 5-Phospho-alpha-D-ribose 1-diphosphate (R01229, EC 2.4.2.8). Catalysed by hypoxanthine phosphoribosyltransferase: hpt.
  dGTP => dGMP. dGTP + H2O <=> dGMP + Diphosphate (R01855, EC 3.6.1.-). Catalysed by XTP/dITP diphosphohydrolase: KRH_10030.
  dGMP <=> Deoxyguanosine. dGMP + H2O <=> Deoxyguanosine + Orthophosphate (R01968, EC 3.1.3.5). Catalysed by 5'/3'-nucleotidase: surE.
  dGMP <=> dGDP. ATP + dGMP <=> ADP + dGDP (R02090, EC 2.7.4.8). Catalysed by guanylate kinase: gmk.
  N6-Succino-2-amino-2'-deoxyadenylate => dZMP. N6-Succino-2-amino-2'-deoxyadenylate <=> dZMP + Fumarate (R12851, EC 4.3.2.2). Catalysed by adenylosuccinate lyase: purB.
  dZMP => dZDP. dZMP + ATP <=> dZDP + ADP (R12852, EC 2.7.4.8). Catalysed by guanylate kinase: gmk.
  dZDP => dZTP. dZDP + ATP <=> dZTP + ADP (R12853, EC 2.7.4.6). Catalysed by nucleoside-diphosphate kinase: ndk.
  Deoxyguanosine <=> Guanine. Deoxyguanosine + Orthophosphate <=> Guanine + 2-Deoxy-D-ribose 1-phosphate (R01969, EC 2.4.2.1). Catalysed by purine-nucleoside phosphorylase: punA; purine-nucleoside phosphorylase: deoD.
  dGTP => Deoxyguanosine. dGTP + H2O <=> Deoxyguanosine + Triphosphate (R01856, EC 3.1.5.1). Catalysed by dGTPase: dgt (KRH_16440).
  GTP => Guanosine 3'-diphosphate 5'-triphosphate. ATP + GTP <=> AMP + Guanosine 3'-diphosphate 5'-triphosphate (R00429, EC 2.7.6.5). Catalysed by GTP diphosphokinase / guanosine-3',5'-bis(diphosphate) 3'-diphosphatase: relA (KRH_13600).
  Guanosine 3'-diphosphate 5'-triphosphate <=> Guanosine 3',5'-bis(diphosphate). Guanosine 3'-diphosphate 5'-triphosphate + H2O <=> Guanosine 3',5'-bis(diphosphate) + Orthophosphate (R03409, EC 3.6.1.11, 3.6.1.40). Catalysed by exopolyphosphatase / guanosine-5'-triphosphate,3'-diphosphate pyrophosphatase: KRH_04740, KRH_17790.
  Guanosine 3',5'-bis(diphosphate) <=> GDP. Guanosine 3',5'-bis(diphosphate) + H2O <=> GDP + Diphosphate (R00336, EC 3.1.7.2). Catalysed by GTP diphosphokinase / guanosine-3',5'-bis(diphosphate) 3'-diphosphatase: relA.
  GTP => 3',5'-Cyclic GMP. GTP <=> 3',5'-Cyclic GMP + Diphosphate (R00434, EC 4.6.1.1). Catalysed by adenylate cyclase: cya.
  IDP <=> ITP. ATP + IDP <=> ADP + ITP (R00722, EC 2.7.4.6). Catalysed by nucleoside-diphosphate kinase: ndk.
  ITP => IMP. ITP + H2O <=> IMP + Diphosphate (R00720, EC 3.6.1.66). Catalysed by XTP/dITP diphosphohydrolase: KRH_10030.
  alpha-D-Ribose 1-phosphate <=> D-Ribose 5-phosphate (R01057, EC 5.4.2.2). Catalysed by phosphoglucomutase: pgm (KRH_19520).
  XTP => Xanthosine 5'-phosphate. XTP + H2O <=> Xanthosine 5'-phosphate + Diphosphate (R02720, EC 3.6.1.66). Catalysed by XTP/dITP diphosphohydrolase: KRH_10030.
  dIDP <=> dITP. ATP + dIDP <=> ADP + dITP (R03530, EC 2.7.4.6). Catalysed by nucleoside-diphosphate kinase: ndk.
  dITP => 2'-Deoxyinosine 5'-phosphate. dITP + H2O <=> 2'-Deoxyinosine 5'-phosphate + Diphosphate (R03531, EC 3.6.1.66). Catalysed by XTP/dITP diphosphohydrolase: KRH_10030.
  3'-AMP => Adenosine. 3'-AMP + H2O <=> Adenosine + Orthophosphate (R01562, EC 3.1.3.6). Catalysed by 5'/3'-nucleotidase: surE.
  Guanosine 3'-phosphate => Guanosine. Guanosine 3'-phosphate + H2O <=> Guanosine + Orthophosphate (R02148, EC 3.1.3.6). Catalysed by 5'/3'-nucleotidase: surE.
  Sulfate => Adenylyl sulfate. ATP + Sulfate <=> Diphosphate + Adenylyl sulfate (R00529, EC 2.7.7.4). Catalysed by sulfate adenylyltransferase subunit 1: cysN (KRH_05380); sulfate adenylyltransferase subunit 2: cysD (KRH_05370).
  Adenylyl sulfate => P1,P4-Bis(5'-adenosyl)tetraphosphate. Adenylyl sulfate + ATP <=> Sulfate + P1,P4-Bis(5'-adenosyl)tetraphosphate (R01618, EC 2.7.7.53). Catalysed by ATP adenylyltransferase: KRH_13700.

## Modules complete in this genome
  Adenine ribonucleotide biosynthesis, IMP => ADP,ATP (M00049)
  Guanine ribonucleotide biosynthesis, IMP => GDP,GTP (M00050)
  Deoxyribonucleotide biosynthesis, ADP/GDP/CDP/UDP => dATP/dGTP/dCTP/dUTP (M00053)
  PRPP biosynthesis, ribose-5P => PRPP (M00005)
  Guanine ribonucleotide degradation, GMP => Urate (M00959)
  Adenine ribonucleotide degradation, AMP => Urate (M00958)
